Streptomycin biosynthesis - Saccharopolyspora erythraea
KEGG pathway sen00521
Organism: Saccharopolyspora erythraea (Prokaryotes > Bacteria > Actinomycetota > Saccharopolyspora)
Derived from the reference map by orthology, which does not show that the pathway is active here.
Class: Metabolism > Biosynthesis of other secondary metabolites

[dTDP-L-Rha biosynthesis, Glc-1P => dTDP-L-Rha (module M00793, partly present)]
Step 1: D-Glucose 1-phosphate => dTDP-glucose. dTTP + D-Glucose 1-phosphate <=> Diphosphate + dTDP-glucose (R02328, EC 2.7.7.24). Catalysed by glucose-1-phosphate thymidylyltransferase: rfbA (SACE_6883).
Step 2: dTDP-glucose => dTDP-4-oxo-6-deoxy-D-glucose. dTDP-glucose <=> dTDP-4-oxo-6-deoxy-D-glucose + H2O (R06513, EC 4.2.1.46). Catalysed by dTDP-glucose 4,6-dehydratase: SACE_5581, aveBII (SACE_6480).
Step 3: dTDP-4-oxo-6-deoxy-D-glucose => dTDP-4-dehydro-beta-L-rhamnose. Reaction R06514. No gene is listed for this step.
Step 4: dTDP-4-dehydro-beta-L-rhamnose => dTDP-L-rhamnose. dTDP-L-rhamnose + NADP+ <=> dTDP-4-dehydro-beta-L-rhamnose + NADPH + H+ (R02777, EC 1.1.1.133). Catalysed by dTDP-4-dehydrorhamnose reductase: rfbD (SACE_6479).

[Further reactions]
- D-Glucose 6-phosphate <=> 1D-myo-Inositol 3-phosphate (R07324, EC 5.5.1.4). Catalysed by myo-inositol-1-phosphate synthase: SACE_2992, ino1 (SACE_7359).
- 1D-myo-Inositol 3-phosphate => myo-Inositol. 1D-myo-Inositol 3-phosphate + H2O <=> myo-Inositol + Orthophosphate (R01187, EC 3.1.3.25). Catalysed by myo-inositol-1(or 4)-monophosphatase: suhB (SACE_1803), suhB (SACE_6907).
- myo-Inositol => 2,4,6/3,5-Pentahydroxycyclohexanone. myo-Inositol + NAD+ <=> 2,4,6/3,5-Pentahydroxycyclohexanone + NADH + H+ (R01183, EC 1.1.1.18). Catalysed by myo-inositol 2-dehydrogenase / D-chiro-inositol 1-dehydrogenase: iolG (SACE_2980), iolG (SACE_5193), iolG (SACE_4537), iolG (SACE_4657), idhA2 (SACE_3276).
- D-Glucose => D-Glucose 6-phosphate. ATP + D-Glucose <=> ADP + D-Glucose 6-phosphate (R00299, EC 2.7.1.2). Catalysed by glucokinase: nagC4 (SACE_7183), glk (SACE_1700).
